A KEGG organism pathway
Organism: Rhizobium grahamii (Prokaryotes > Bacteria > Alphaproteobacteria > Rhizobium)
Projected from a reference pathway through KEGG orthologs, so not all of it need apply to this organism.

Genes
- FZ934_12900: 5-formyltetrahydrofolate cyclo-ligase [K01934; EC 6.3.3.2]
- FZ934_09020: dihydrofolate reductase [K00287; EC 1.5.1.3]
- FZ934_04130: serine hydroxymethyltransferase [K00600; EC 2.1.2.1]
- FZ934_09025: thymidylate synthase [K00560; EC 2.1.1.45]
- metH (FZ934_09460): methionine synthase [K00548; EC 2.1.1.13]

The pathway described above: Folate transport and metabolism - Rhizobium grahamii
KEGG pathway rgr04981
Class: Organismal Systems > Digestive system
